Fibrotic response of trabecular meshwork cells to TGFB3 and ENPP2 in aqueous humor
Rattus norvegicus pathway, WikiPathways WP5545
This pathway was inferred from Homo sapiens pathway WP5545.gpml (WP5545_r139134) with a 87.0% conversion rate.
Classified as: transforming growth factor-beta signaling pathway; glaucoma; signaling pathway; trabecular meshwork cell

This pathway visualises the potential mechanisms of TGF-β3-mediated ENPP2 (or ATX) expression and fibrotic changes in HTM cells. This pathway was created using the PFOCR project, based on these results.

How the pathway is wired:
- Tgfb3 stimulates Tgfb1
- Tgfb3 stimulates Tgfb2
- Tgfb3 stimulates (Mapk8, Mapk9, Mapk10)
- Tgfb3 stimulates Stat3
- Tgfb2 stimulates Smad3
- Smad3 stimulates Enpp2
- Enpp2 stimulates LPA
- LPA stimulates Rho
- Rho stimulates (Fn1, Ccn2, Col1a1, Acta2)
- (Fn1, Ccn2, Col1a1, Acta2) stimulates Intraocular pressure
- (Mapk8, Mapk9, Mapk10) stimulates Enpp2
- Stat3 stimulates Enpp2
- SIS3 -| Smad3

Members (14): Fn1, Enpp2, Tgfb3, Stat3, Rho, Mapk8, Mapk9, Mapk10, Ccn2, Col1a1, Acta2, Tgfb1, Tgfb2, Smad3

Diagram labels: JNK consists of 10 isoforms: JNK1 (4 isoforms)-> MAPK8 JNK2 (four isoforms)-> MAPK9 JNK3 (two isoforms)-> MAPK10
Notes on components:
- Fn1: "Fibronectin" originally
- Fn1: "Fibronectin exists as a protein dimer, consisting of two nearly identical monomers linked by a pair of disulfide bonds." Source: Wikipedia, https://en.wikipedia.org/wiki/Fibronectin
- Enpp2: alternative name: ATX
- Tgfb3: OCR lexicon match: TGF-B3
- Stat3: OCR lexicon match: STAT3
- LPA: OCR lexicon match: LPA
- Rho: OCR lexicon match: RHO
- Mapk8: OCR lexicon match: JNK
- Mapk9: OCR lexicon match: JNK
- Mapk10: OCR lexicon match: JNK
- Ccn2: alternative name: CTGF
- Col1a1: OCR lexicon match: COL1A1
- Acta2: "α-SMA" originally
- Tgfb1: OCR lexicon match: TGF-B1
- Tgfb2: OCR lexicon match: TGF-B2
- Smad3: OCR lexicon match: SMAD3
References:
- Liu M et al. (2022) Fibrotic Response of Human Trabecular Meshwork Cells to Transforming Growth Factor-Beta 3 and Autotaxin in Aqueous Humor. Biomolecules. PMID 36139071